# NFKB1,NFKBIA,RELA,Ub Complex with Phosphate

Organism: Rattus norvegicus
Cofactors: Phosphate

## Subunits
Polyubiquitin-C (Ubc, UniProt Q3ZBA1). Ubiquitin: Exists either covalently attached to another protein, or free (unanchored). When covalently bound, it is conjugated to target proteins via an isopeptide bond either as a monomer (monoubiquitin), a polymer linked via different Lys residues of the ubiquitin (polyubiquitin chains) or a linear polymer linked via the initiator Met of the ubiquitin (linear polyubiquitin chains). Polyubiquitin chains, when attached to a target protein, have different functions depending on the Lys residue of the ubiquitin that is linked: Lys-6-linked may be involved in DNA repair; Lys-11-linked is involved in ERAD (endoplasmic reticulum-associated degradation) and in cell-cycle regulation; Lys-29-linked is involved in lysosomal degradation; Lys-33-linked is involved in kinase modification; Lys-48-linked is involved in protein degradation via the proteasome; Lys-63-linked is involved in endocytosis, DNA-damage responses as well as in signaling processes leading to activation of the transcription factor NF-kappa-B. Linear polymer chains formed via attachment by the initiator Met lead to cell signaling. Ubiquitin is usually conjugated to Lys residues of target proteins, however, in rare cases, conjugation to Cys or Ser residues has been observed. When polyubiquitin is free (unanchored-polyubiquitin), it also has distinct roles, such as in activation of protein kinases, and in signaling (By similarity).
RELA (Rela, UniProt Q7TQN4)
Nuclear factor NF-kappa-B p105 subunit (Nfkb1, UniProt Q63369). NF-kappa-B is a pleiotropic transcription factor present in almost all cell types and is the endpoint of a series of signal transduction events that are initiated by a vast array of stimuli related to many biological processes such as inflammation, immunity, differentiation, cell growth, tumorigenesis and apoptosis. NF-kappa-B is a homo- or heterodimeric complex formed by the Rel-like domain-containing proteins RELA/p65, RELB, NFKB1/p105, NFKB1/p50, REL and NFKB2/p52 and the heterodimeric p65-p50 complex appears to be most abundant one. The dimers bind at kappa-B sites in the DNA of their target genes and the individual dimers have distinct preferences for different kappa-B sites that they can bind with distinguishable affinity and specificity. Different dimer combinations act as transcriptional activators or repressors, respectively. NF-kappa-B is controlled by various mechanisms of post-translational modification and subcellular compartmentalization as well as by interactions with other cofactors or corepressors. NF-kappa-B complexes are held in the cytoplasm in an inactive state complexed with members of the NF-kappa-B inhibitor (I-kappa-B) family. In a conventional activation pathway, I-kappa-B is phosphorylated by I-kappa-B kinases (IKKs) in response to different activators, subsequently degraded thus liberating the active NF-kappa-B complex which translocates to the nucleus. NF-kappa-B heterodimeric p65-p50 and RelB-p50 complexes are transcriptional activators. The NF-kappa-B p50-p50 homodimer is a transcriptional repressor, but can act as a transcriptional activator when associated with BCL3. NFKB1 appears to have dual functions such as cytoplasmic retention of attached NF-kappa-B proteins by p105 and generation of p50 by a cotranslational processing. The proteasome-mediated process ensures the production of both p50 and p105 and preserves their independent function, although processing of NFKB1/p105 also appears to occur post-translationally. p50 binds to the kappa-B consensus sequence 5'-GGRNNYYCC-3', located in the enhancer region of genes involved in immune response and acute phase reactions. Plays a role in the regulation of apoptosis. Isoform 5, isoform 6 and isoform 7 act as inhibitors of transactivation of p50 NF-kappa-B subunit, probably by sequestering it in the cytoplasm. Isoform 3 (p98) (but not p84 or p105) acts as a transactivator of NF-kappa-B-regulated gene expression. In a complex with MAP3K8, NFKB1/p105 represses MAP3K8-induced MAPK signaling; active MAP3K8 is released by proteasome-dependent degradation of NFKB1/p105 (By similarity).
NF-kappa-B inhibitor alpha (Nfkbia, UniProt B2RYS5). Inhibits the activity of dimeric NF-kappa-B/REL complexes by trapping REL dimers in the cytoplasm through masking of their nuclear localization signals. On cellular stimulation by immune and proinflammatory responses, becomes phosphorylated promoting ubiquitination and degradation, enabling the dimeric RELA to translocate to the nucleus and activate transcription (By similarity).

## Reactions it takes part in
NFKB1,NFKBIA,RELA,Ub Complex with Phosphate => NFKB1,RELA complex + NFKBIA with phosphate

## Regulation
NFKB1,NFKBIA,RELA Complex with Phosphate activates (+) NFKB1,NFKBIA,RELA,Ub Complex with Phosphate
NFKB1,NFKBIA,RELA,Ub Complex with Phosphate activates (+) RELA,NFKB1 Complex
[Protein kinase C complex:Calcium] activates (+) NFKB1,NFKBIA,RELA,Ub Complex with Phosphate